Cellular respiration > oxidative phosphorylation > NADH dehydrogenase complex > non-core modules > component NDUFC1
Actinidia chinensis, MapMan bin assignment (PLAZA 5.0)

Identifier: 2.4.1.4.6
Parent bin: Cellular respiration > oxidative phosphorylation > NADH dehydrogenase complex > non-core modules

Genes assigned to this bin (2):
- Actinidia32868
- Actinidia34103
